CTP biosynthesis via de novo pathway in Methylorubrum populi BJ001

Class: Pyrimidine metabolism. Proteins placed by automatic annotation (unreviewed entries).

Sub-pathway: UDP from UMP (UMPK route)
Step 1 of 1: UMP kinase (EC 2.7.4.22). Genes: pyrH (Mpop_2035, B1ZLB7)
  UMP + ATP = UDP + ADP [RHEA:24400]
